7,8-dihydroneopterin triphosphate biosynthesis in Streptomyces silvensis

Class: Cofactor biosynthesis. Proteins placed by automatic annotation (unreviewed entries).

Sub-pathway: 7,8-dihydroneopterin triphosphate from GTP
Step 1 of 1: GTP cyclohydrolase I (EC 3.5.4.16). Genes: folE (AT728_26255, A0A0W7WYD2)
  GTP + H2O = 7,8-dihydroneopterin 3'-triphosphate + formate + H(+) [RHEA:17473]
